Organism: Zostera marina
Source: ZmarinaCyc enzyme list, placed on PMN pathways by enzyme name (computationally predicted pathway/genome database)

Reactions in order:
1. glycerone phosphate + NAD(P)H + H+ => sn-glycerol 3-phosphate + NAD(P)+ (EC 1.1.1.94)
   no enzyme is linked to this step in the database
2. an acyl-CoA + sn-glycerol 3-phosphate => a 2-lysophosphatidate + coenzyme A (EC 2.3.1.15)
   enzyme: acyl-CoA:sn-glycerol-3-phosphate 1-O-acyltransferase, encoded by Zosma02g02700, Zosma05g06420, Zosma01g11150, Zosma03g20600, Zosma03g34980, Zosma02g21020, Zosma01g24250, Zosma01g40870, Zosma01g25460, Zosma02g00290
3. an acyl-CoA + a 2-lysophosphatidate => a phosphatidate + coenzyme A (EC 2.3.1.51)
   enzyme: acyl-CoA:1-acyl-sn-glycerol-3-phosphate 2-O-acyltransferase, encoded by Zosma04g02000, Zosma03g21470, Zosma05g27920, Zosma05g29070, Zosma03g29720
4. CTP + a phosphatidate + H+ => a CDP-diacylglycerol + diphosphate (EC 2.7.7.41)
   enzyme: CTP:phosphatidate cytidyltransferase, encoded by Zosma01g30550, Zosma04g06630, Zosma06g20020
5. a CDP-diacylglycerol + sn-glycerol 3-phosphate => CMP + a phosphatidylglycerophosphate + H+ (EC 2.7.8.5)
   enzyme: phosphatidylglycerophosphate synthase, encoded by Zosma03g13430, Zosma01g17070
6. a phosphatidylglycerophosphate + H2O => a phosphatidylglycerol + phosphate (EC 3.1.3.27)
   enzyme: phosphatidylglycerophosphatase, encoded by Zosma04g21860

Genes (21): Zosma02g02700, Zosma05g06420, Zosma01g11150, Zosma03g20600, Zosma03g34980, Zosma02g21020, Zosma01g24250, Zosma01g40870, Zosma01g25460, Zosma02g00290, Zosma04g02000, Zosma03g21470, Zosma05g27920, Zosma05g29070, Zosma03g29720, Zosma01g30550, Zosma04g06630, Zosma06g20020, Zosma03g13430, Zosma01g17070, Zosma04g21860

Pathway name: phosphatidylglycerol biosynthesis II (non-plastidic)

Identifier: PWY4FS-8
Pathway class: Phosphatidylglycerol Biosynthesis
Sub-pathways: CDP-diacylglycerol biosynthesis I
Evidence in the reference record: computational

Summary (from the reference record of this pathway):
The biosynthesis of phosphatidylglycerol occurs at three subcellular locations, chloroplast, mitochondrion and ER. The chloroplastidic pathway (phosphatidylglycerol biosynthesis I (plastidic)) utilizes acyl-ACP as the acyl-donor [PMID 16774646], whereas the non-chloroplastidic pathway (depicted here) uses acyl-CoA as the acyl-donor.
